RNA biosynthesis > RNA polymerase I-dependent transcription
Vanilla planifolia, MapMan bin assignment (PLAZA 5.0)

Identifier: 15.2
Parent bin: RNA biosynthesis
Child terms with annotated genes: RNA biosynthesis > RNA polymerase I-dependent transcription > basal transcription factor (TFIa/RRN3) (1); RNA biosynthesis > RNA polymerase I-dependent transcription > transcription initiation factor (BRP1) (1); RNA biosynthesis > RNA polymerase I-dependent transcription > transcription initiation factor (CCG/MEE12) (1); RNA biosynthesis > RNA polymerase I-dependent transcription > CCG-interacting transcriptional regulator (CBP) (1); RNA biosynthesis > RNA polymerase I-dependent transcription > TFIf basal transcription factor heterodimer (2); RNA biosynthesis > RNA polymerase I-dependent transcription > transcription termination factor (TTF1) (1)

RNA biosynthesis > RNA polymerase I-dependent transcription > basal transcription factor (TFIa/RRN3) (1):
- HPP92_018392

RNA biosynthesis > RNA polymerase I-dependent transcription > transcription initiation factor (BRP1) (1):
- HPP92_024892

RNA biosynthesis > RNA polymerase I-dependent transcription > transcription initiation factor (CCG/MEE12) (1):
HPP92_021577

RNA biosynthesis > RNA polymerase I-dependent transcription > CCG-interacting transcriptional regulator (CBP) (1):
HPP92_017773

RNA biosynthesis > RNA polymerase I-dependent transcription > TFIf basal transcription factor heterodimer (2):
HPP92_009424, HPP92_000268

RNA biosynthesis > RNA polymerase I-dependent transcription > transcription termination factor (TTF1) (1):
HPP92_007494
